Riboflavin metabolism - Candidatus Accumulibacter phosphatis
KEGG pathway app00740
Organism: Candidatus Accumulibacter phosphatis (Prokaryotes > Bacteria > Betaproteobacteria > Accumulibacter)
Projected from a reference pathway through KEGG orthologs, so not all of it need apply to this organism.
Class: Metabolism > Metabolism of cofactors and vitamins

[Riboflavin biosynthesis, plants and bacteria, GTP => riboflavin/FMN/FAD (module M00125, partly present)]
(1) GTP => 2,5-Diamino-6-(5-phospho-D-ribosylamino)pyrimidin-4(3H)-one. GTP + 4 H2O <=> Formate + 2,5-Diamino-6-(5-phospho-D-ribosylamino)pyrimidin-4(3H)-one + 2 Orthophosphate (R00425, EC 3.5.4.25). Catalysed by 3,4-dihydroxy 2-butanone 4-phosphate synthase / GTP cyclohydrolase II: CAP2UW1_4319.
(2) 2,5-Diamino-6-(5-phospho-D-ribosylamino)pyrimidin-4(3H)-one => 5-Amino-6-(5'-phosphoribosylamino)uracil. 2,5-Diamino-6-(5-phospho-D-ribosylamino)pyrimidin-4(3H)-one + H2O <=> 5-Amino-6-(5'-phosphoribosylamino)uracil + Ammonia (R03459, EC 3.5.4.26). Catalysed by diaminohydroxyphosphoribosylaminopyrimidine deaminase / 5-amino-6-(5-phosphoribosylamino)uracil reductase: CAP2UW1_1500.
(3) 5-Amino-6-(5'-phosphoribosylamino)uracil => 5-Amino-6-(5'-phospho-D-ribitylamino)uracil. 5-Amino-6-(5'-phospho-D-ribitylamino)uracil + NADP+ <=> 5-Amino-6-(5'-phosphoribosylamino)uracil + NADPH + H+ (R03458, EC 1.1.1.193). Catalysed by diaminohydroxyphosphoribosylaminopyrimidine deaminase / 5-amino-6-(5-phosphoribosylamino)uracil reductase: CAP2UW1_1500.
(4) 5-Amino-6-(5'-phospho-D-ribitylamino)uracil => 5-Amino-6-(1-D-ribitylamino)uracil. Reaction R07280. No gene is listed for this step.
(5) New starting compound: D-Ribulose 5-phosphate => L-3,4-Dihydroxybutan-2-one 4-phosphate. D-Ribulose 5-phosphate <=> L-3,4-Dihydroxybutan-2-one 4-phosphate + Formate (R07281, EC 4.1.99.12). Catalysed by 3,4-dihydroxy 2-butanone 4-phosphate synthase / GTP cyclohydrolase II: CAP2UW1_4319.
(6) 5-Amino-6-(1-D-ribitylamino)uracil + L-3,4-Dihydroxybutan-2-one 4-phosphate => 6,7-Dimethyl-8-(D-ribityl)lumazine. 5-Amino-6-(1-D-ribitylamino)uracil + L-3,4-Dihydroxybutan-2-one 4-phosphate <=> 6,7-Dimethyl-8-(D-ribityl)lumazine + 2 H2O + Orthophosphate (R04457, EC 2.5.1.78). Catalysed by 6,7-dimethyl-8-ribityllumazine synthase: CAP2UW1_4318.
(7) 6,7-Dimethyl-8-(D-ribityl)lumazine => Riboflavin. 2 6,7-Dimethyl-8-(D-ribityl)lumazine <=> Riboflavin + 5-Amino-6-(1-D-ribitylamino)uracil (R00066, EC 2.5.1.9). Catalysed by riboflavin synthase: CAP2UW1_0540.
(8) Riboflavin => FMN. ATP + Riboflavin <=> ADP + FMN (R00549, EC 2.7.1.26). Catalysed by riboflavin kinase / FMN adenylyltransferase: CAP2UW1_2539.
(9) FMN => FAD. ATP + FMN <=> Diphosphate + FAD (R00161, EC 2.7.7.2). Catalysed by riboflavin kinase / FMN adenylyltransferase: CAP2UW1_2539.

[Further reactions]
- Reduced FMN => Dimethylbenzimidazole. Reduced FMN + Oxygen <=> Dimethylbenzimidazole + D-Erythrose 4-phosphate + H2O (R09083, EC 1.13.11.79). Catalysed by 5,6-dimethylbenzimidazole synthase: CAP2UW1_3912.
- Dimethylallyl phosphate + Reduced FMN => Prenylated FMNH2. Dimethylallyl phosphate + Reduced FMN <=> Prenylated FMNH2 + Orthophosphate (R11225, EC 2.5.1.129). Catalysed by flavin prenyltransferase: CAP2UW1_4051.
- Dimethylallyl diphosphate => Dimethylallyl phosphate. Dimethylallyl diphosphate + H2O <=> Dimethylallyl phosphate + Orthophosphate (R12896, EC 3.6.1.-). Catalysed by ADP-ribose diphosphatase: CAP2UW1_3767, CAP2UW1_2029.

[Compounds on the reference map, across all species]
FAD; GTP; FMN; D-Ribulose 5-phosphate; Dimethylallyl diphosphate; Riboflavin; Ribitol; Reduced riboflavin; 5-Amino-6-(5'-phosphoribosylamino)uracil; 2,5-Diamino-6-(5-phospho-D-ribosylamino)pyrimidin-4(3H)-one; FADH2; Prenol; Lumichrome; Reduced FMN; Dimethylbenzimidazole; 6,7-Dimethyl-8-(D-ribityl)lumazine; 5-Amino-6-(5'-phospho-D-ribitylamino)uracil; 5-Amino-6-(1-D-ribitylamino)uracil; 7-Hydroxy-6-methyl-8-ribityllumazine; L-3,4-Dihydroxybutan-2-one 4-phosphate; 2-Amino-5-formylamino-6-(5-phospho-D-ribosylamino)pyrimidin-4(3H)-one; 2,5-Diamino-6-(5-phospho-D-ribitylamino)pyrimidin-4(3H)-one; Dimethylallyl phosphate; Prenylated FMNH2

[Related pathways]
- Pentose phosphate pathway; Pentose and glucuronate interconversions; Purine metabolism; Porphyrin metabolism; Terpenoid backbone biosynthesis
